MapMan bin: Phytohormone action > abscisic acid > perception and signalling > signal transducer (SDIR1)
Species: Hordeum vulgare
Database: MapMan bin assignment (PLAZA 5.0)
Identifier: 11.1.2.5
Parent bin: Phytohormone action > abscisic acid > perception and signalling

Genes assigned to this bin (1):
- Horvu_MOREX_4H01G330400
